Cellular processes

Organism: Oryza meridionalis
Source: Plant Reactome R-OME-2894886; GO: cellular process (GO:0009987)

Inferred computationally, by protein orthology, from the curated rice pathway; names of forms and residue numbers follow that pathway's proteins.

Sub-pathways:
- Cell cycle

Genes (sub-pathways included) (51): MCM7, OMERI01G06720, OMERI01G09660, OMERI01G17610, OMERI01G24390, OMERI01G34710, OMERI01G35490, OMERI02G01110, OMERI02G19320, OMERI02G32000, OMERI02G32670, OMERI02G33940, OMERI02G34400, OMERI02G36010, OMERI03G02120, OMERI03G02720, OMERI03G02930, OMERI03G08000, OMERI03G13170, OMERI03G31960, OMERI03G34220, OMERI04G00620, OMERI04G03080, OMERI04G18600, OMERI04G19510, OMERI05G02850, OMERI05G04210, OMERI05G16420, OMERI05G17680, OMERI06G06700, OMERI06G25900, OMERI07G09300, OMERI07G13140, OMERI07G19430, OMERI08G16900, OMERI09G10360, OMERI09G13540, OMERI09G14300, OMERI10G06480, OMERI10G08380, OMERI10G09760, OMERI10G10750, OMERI10G10800, OMERI11G04370, OMERI11G11390, OMERI11G14170, OMERI11G16070, OMERI12G00570, OMERI12G01820, OMERI12G02840, OMERI12G04810